MapMan bin: Cytoskeleton organisation > microfilament network > actin-membrane compartment interaction > NET-type actin-membrane nexus protein families
Species: Pisum sativum
Database: MapMan bin assignment (PLAZA 5.0)
Identifier: 20.2.5.1
Parent bin: Cytoskeleton organisation > microfilament network > actin-membrane compartment interaction
Child terms with annotated genes: Cytoskeleton organisation > microfilament network > actin-membrane compartment interaction > NET-type actin-membrane nexus protein families > actin-binding protein (NET1) (10); Cytoskeleton organisation > microfilament network > actin-membrane compartment interaction > NET-type actin-membrane nexus protein families > actin-binding protein (NET2) (5); Cytoskeleton organisation > microfilament network > actin-membrane compartment interaction > NET-type actin-membrane nexus protein families > actin-binding protein (NET3) (2); Cytoskeleton organisation > microfilament network > actin-membrane compartment interaction > NET-type actin-membrane nexus protein families > actin-binding protein (NET4) (3)

Cytoskeleton organisation > microfilament network > actin-membrane compartment interaction > NET-type actin-membrane nexus protein families > actin-binding protein (NET1) (10):
- Psat3g158720
- Psat3g062600
- Psat0s2975g0200
- Psat0s3955g0040
- Psat6g059600
- Psat3g158800
- Psat3g007440
- Psat4g209880
- Psat0s2975g0040
- Psat6g205880

Cytoskeleton organisation > microfilament network > actin-membrane compartment interaction > NET-type actin-membrane nexus protein families > actin-binding protein (NET2) (5):
Psat5g049000 Psat4g119680 Psat2g082120 Psat2g065440 Psat6g205880

Cytoskeleton organisation > microfilament network > actin-membrane compartment interaction > NET-type actin-membrane nexus protein families > actin-binding protein (NET3) (2):
- Psat3g024640
- Psat6g167880

Cytoskeleton organisation > microfilament network > actin-membrane compartment interaction > NET-type actin-membrane nexus protein families > actin-binding protein (NET4) (3):
Psat1g034400, Psat2g049720, Psat5g147160
